A KEGG organism pathway
Organism: Clostridium pasteurianum DSM 525 = ATCC 6013 (Prokaryotes > Bacteria > Clostridia > Clostridium)
The steps and any description are KEGG's general ones. This genome's genes are matched to them by orthology.

[Reaction sequence 1]
1) L-Glutamine => Carbamoyl phosphate. 2 ATP + L-Glutamine + HCO3- + H2O <=> 2 ADP + Orthophosphate + L-Glutamate + Carbamoyl phosphate (R00575, EC 6.3.5.5). Catalysed by carbamoyl-phosphate synthase large subunit: carB (CLPA_c26820); carbamoyl-phosphate synthase small subunit: carA (CLPA_c26830).
2) Carbamoyl phosphate => N-Carbamoyl-L-aspartate. Carbamoyl phosphate + L-Aspartate <=> Orthophosphate + N-Carbamoyl-L-aspartate (R01397, EC 2.1.3.2). Catalysed by aspartate carbamoyltransferase catalytic subunit: pyrB2 (CLPA_c26910); aspartate carbamoyltransferase regulatory subunit: pyrI (CLPA_c26900).
3) N-Carbamoyl-L-aspartate <=> (S)-Dihydroorotate. (S)-Dihydroorotate + H2O <=> N-Carbamoyl-L-aspartate (R01993, EC 3.5.2.3). Catalysed by dihydroorotase: pyrC (CLPA_c26890).
4) (S)-Dihydroorotate <=> Orotate. (S)-Dihydroorotate + NAD+ <=> Orotate + H+ + NADH (R01869, EC 1.3.1.14). Catalysed by dihydroorotate dehydrogenase electron transfer subunit: pyrK (CLPA_c26870); dihydroorotate dehydrogenase (NAD+) catalytic subunit: pyrD2 (CLPA_c26860).
5) Orotate + 5-Phospho-alpha-D-ribose 1-diphosphate <=> Orotidine 5'-phosphate. Orotidine 5'-phosphate + Diphosphate <=> Orotate + 5-Phospho-alpha-D-ribose 1-diphosphate (R01870, EC 2.4.2.10). Catalysed by orotate phosphoribosyltransferase: pyrE (CLPA_c26850).
6) Orotidine 5'-phosphate => UMP. Orotidine 5'-phosphate <=> UMP + CO2 (R00965, EC 4.1.1.23). Catalysed by orotidine-5'-phosphate decarboxylase: pyrF (CLPA_c26880).

[Reaction sequence 2]
1) UMP <=> UDP. ATP + UMP <=> ADP + UDP (R00158, EC 2.7.4.22). Catalysed by uridylate kinase: pyrH (CLPA_c20490).
2) UDP <=> UTP. ATP + UDP <=> ADP + UTP (R00156, EC 2.7.4.6). Catalysed by nucleoside-diphosphate kinase: ndkA1 (CLPA_c15110).
3) UTP => CTP. ATP + UTP + Ammonia <=> ADP + Orthophosphate + CTP (R00571, EC 6.3.4.2). Catalysed by CTP synthase: pyrG (CLPA_c02570). Alternatively: ATP + UTP + L-Glutamine + H2O <=> ADP + Orthophosphate + CTP + L-Glutamate (R00573, EC 6.3.4.2). Catalysed by CTP synthase: pyrG.
4) CTP <=> CDP. ATP + CDP <=> ADP + CTP (R00570, EC 2.7.4.6). Catalysed by nucleoside-diphosphate kinase: ndkA1.

[Reaction sequence 3]
1) Uracil <=> 5,6-Dihydrouracil. 5,6-Dihydrouracil + NAD+ <=> Uracil + NADH + H+ (R00977, EC 1.3.1.1). Catalysed by dihydropyrimidine dehydrogenase (NAD+) subunit PreA: preA (CLPA_c11100).
2) 5,6-Dihydrouracil <=> 3-Ureidopropionate. 5,6-Dihydrouracil + H2O <=> 3-Ureidopropionate (R02269, EC 3.5.2.2). Catalysed by dihydropyrimidinase: hyuA (CLPA_c03280), CLPA_c11080.
3) 3-Ureidopropionate => beta-Alanine. 3-Ureidopropionate + H2O <=> beta-Alanine + CO2 + Ammonia (R00905, EC 3.5.1.6). Catalysed by beta-ureidopropionase / N-carbamoyl-L-amino-acid hydrolase: amaB (CLPA_c11060).
4) New starting compound: Thymine <=> (R)-5,6-Dihydrothymine. (R)-5,6-Dihydrothymine + NAD+ <=> Thymine + NADH + H+ (R11026, EC 1.3.1.1). Catalysed by dihydropyrimidine dehydrogenase (NAD+) subunit PreA: preA.
5) (R)-5,6-Dihydrothymine <=> (R)-3-Ureidoisobutyrate. (R)-5,6-Dihydrothymine + H2O <=> (R)-3-Ureidoisobutyrate (R03055, EC 3.5.2.2). Catalysed by dihydropyrimidinase: hyuA, CLPA_c11080.
6) (R)-3-Ureidoisobutyrate => (R)-3-Amino-2-methylpropanoate. (R)-3-Ureidoisobutyrate + H2O <=> (R)-3-Amino-2-methylpropanoate + CO2 + Ammonia (R04666, EC 3.5.1.6). Catalysed by beta-ureidopropionase / N-carbamoyl-L-amino-acid hydrolase: amaB.

[Reaction sequence 4]
1) ADP => dADP. dADP + Thioredoxin disulfide + H2O <=> Thioredoxin + ADP (R02017, EC 1.17.4.1). Catalysed by ribonucleoside-diphosphate reductase alpha chain: nrdJ (CLPA_c16060).
2) dADP => dATP. ATP + dADP <=> ADP + dATP (R01137, EC 2.7.4.6). Catalysed by nucleoside-diphosphate kinase: ndkA1.
3) New starting compound: GDP => dGDP. dGDP + Thioredoxin disulfide + H2O <=> GDP + Thioredoxin (R02019, EC 1.17.4.1). Catalysed by ribonucleoside-diphosphate reductase alpha chain: nrdJ.
4) dGDP => dGTP. ATP + dGDP <=> ADP + dGTP (R01857, EC 2.7.4.6). Catalysed by nucleoside-diphosphate kinase: ndkA1.
5) New starting compound: CDP => dCDP. dCDP + Thioredoxin disulfide + H2O <=> Thioredoxin + CDP (R02024, EC 1.17.4.1). Catalysed by ribonucleoside-diphosphate reductase alpha chain: nrdJ.
6) dCDP <=> dCTP. ATP + dCDP <=> ADP + dCTP (R02326, EC 2.7.4.6). Catalysed by nucleoside-diphosphate kinase: ndkA1.
7) New starting compound: UDP => dUDP. dUDP + Thioredoxin disulfide + H2O <=> Thioredoxin + UDP (R02018, EC 1.17.4.1). Catalysed by ribonucleoside-diphosphate reductase alpha chain: nrdJ.
8) dUDP <=> dUTP. ATP + dUDP <=> ADP + dUTP (R02331, EC 2.7.4.6). Catalysed by nucleoside-diphosphate kinase: ndkA1.

[Further reactions]
dUMP => dTMP. 5,10-Methylenetetrahydrofolate + dUMP + NADPH + H+ <=> Tetrahydrofolate + dTMP + NADP+ (R06613, EC 2.1.1.148). Catalysed by thymidylate synthase (FAD): thyX (CLPA_c36960).
dTDP <=> dTTP. ATP + dTDP <=> ADP + dTTP (R02093, EC 2.7.4.6). Catalysed by nucleoside-diphosphate kinase: ndkA1.
Uracil => UMP. UMP + Diphosphate <=> Uracil + 5-Phospho-alpha-D-ribose 1-diphosphate (R00966, EC 2.4.2.9). Catalysed by uracil phosphoribosyltransferase: upp (CLPA_c02720); pyrimidine operon attenuation protein / uracil phosphoribosyltransferase: pyrR (CLPA_c18710).
UMP => Uridine. UMP + H2O <=> Uridine + Orthophosphate (R00963, EC 3.1.3.5). Catalysed by 5'/3'-nucleotidase: surE (CLPA_c32570).
Uridine <=> Uracil. Uridine + Orthophosphate <=> Uracil + alpha-D-Ribose 1-phosphate (R01876, EC 2.4.2.2). Catalysed by pyrimidine-nucleoside phosphorylase: pdp (CLPA_c19300); purine/pyrimidine-nucleoside phosphorylase: CLPA_c29640.
dUMP => Deoxyuridine. dUMP + H2O <=> Deoxyuridine + Orthophosphate (R02102, EC 3.1.3.5). Catalysed by 5'/3'-nucleotidase: surE.
Deoxyuridine => dUMP. ATP + Deoxyuridine <=> ADP + dUMP (R02099, EC 2.7.1.21). Catalysed by thymidine kinase: tdk (CLPA_c02630).
Deoxyuridine <=> Uracil. Deoxyuridine + Orthophosphate <=> Uracil + 2-Deoxy-D-ribose 1-phosphate (R02484, EC 2.4.2.2). Catalysed by pyrimidine-nucleoside phosphorylase: pdp.
dTMP => Thymidine. dTMP + H2O <=> Thymidine + Orthophosphate (R01569, EC 3.1.3.5). Catalysed by 5'/3'-nucleotidase: surE.
Thymidine => dTMP. ATP + Thymidine <=> ADP + dTMP (R01567, EC 2.7.1.21). Catalysed by thymidine kinase: tdk.
Thymidine <=> Thymine + 2-Deoxy-D-ribose 1-phosphate. Thymidine + Orthophosphate <=> Thymine + 2-Deoxy-D-ribose 1-phosphate (R01570, EC 2.4.2.2). Catalysed by pyrimidine-nucleoside phosphorylase: pdp; purine/pyrimidine-nucleoside phosphorylase: CLPA_c29640.
dTTP => dTMP. dTTP + H2O <=> dTMP + Diphosphate (R11323, EC 3.6.1.-). Catalysed by nucleoside triphosphate pyrophosphatase: CLPA_c23630.
UTP => UMP. UTP + H2O <=> UMP + Diphosphate (R00662, EC 3.6.1.-). Catalysed by nucleoside triphosphate pyrophosphatase: CLPA_c23630.
UTP => dUTP. UTP + Formate <=> dUTP + CO2 + H2O (R11635, EC 1.1.98.6). Catalysed by ribonucleoside-triphosphate reductase (formate): nrdD (CLPA_c01890).
CTP => CMP. CTP + H2O <=> CMP + Diphosphate (R00515, EC 3.6.1.-). Catalysed by nucleoside triphosphate pyrophosphatase: CLPA_c23630.
Cytosine <=> Cytidine. Cytidine + Orthophosphate <=> Cytosine + alpha-D-Ribose 1-phosphate (R02296, EC 2.4.2.2). Catalysed by pyrimidine-nucleoside phosphorylase: pdp; purine/pyrimidine-nucleoside phosphorylase: CLPA_c29640.
CMP => Cytidine. CMP + H2O <=> Cytidine + Orthophosphate (R00511, EC 3.1.3.5). Catalysed by 5'/3'-nucleotidase: surE.
CMP <=> CDP. ATP + CMP <=> ADP + CDP (R00512, EC 2.7.4.25). Catalysed by CMP/dCMP kinase: cmk (CLPA_c19460).
dCMP => dUMP. dCMP + H2O <=> dUMP + Ammonia (R01663, EC 3.5.4.12). Catalysed by dCMP deaminase: CLPA_c35740.
dCMP => Deoxycytidine. dCMP + H2O <=> Deoxycytidine + Orthophosphate (R01664, EC 3.1.3.5). Catalysed by 5'/3'-nucleotidase: surE.
dCMP <=> dCDP. ATP + dCMP <=> ADP + dCDP (R01665, EC 2.7.4.25). Catalysed by CMP/dCMP kinase: cmk.
2'-Deoxy-5-hydroxymethylcytidine-5'-diphosphate => 2'-Deoxy-5-hydroxymethylcytidine-5'-triphosphate. 2'-Deoxy-5-hydroxymethylcytidine-5'-diphosphate + ATP <=> 2'-Deoxy-5-hydroxymethylcytidine-5'-triphosphate + ADP (R00139, EC 2.7.4.6). Catalysed by nucleoside-diphosphate kinase: ndkA1.
Deoxycytidine => Deoxyuridine. Deoxycytidine + H2O <=> Deoxyuridine + Ammonia (R02485, EC 3.5.4.5). Catalysed by cytidine deaminase: CLPA_c09310, cdd (CLPA_c22980).
dCTP => dUTP. dCTP + H2O <=> dUTP + Ammonia (R02325, EC 3.5.4.13). Catalysed by dCTP deaminase: dcd (CLPA_c04540).
Cytidine => Uridine. Cytidine + H2O <=> Uridine + Ammonia (R01878, EC 3.5.4.5). Catalysed by cytidine deaminase: CLPA_c09310, cdd.
CTP => dCTP. CTP + Formate <=> dCTP + CO2 + H2O (R11636, EC 1.1.98.6). Catalysed by ribonucleoside-triphosphate reductase (formate): nrdD.
2',3'-Cyclic UMP => 3'-UMP. 2',3'-Cyclic UMP + H2O <=> 3'-UMP (R03538, EC 3.1.4.16). Catalysed by 2',3'-cyclic-nucleotide 2'-phosphodiesterase / 3'-nucleotidase: CLPA_c39360.
3'-UMP => Uridine. 3'-UMP + H2O <=> Uridine + Orthophosphate (R01877, EC 3.1.3.6). Catalysed by 2',3'-cyclic-nucleotide 2'-phosphodiesterase / 3'-nucleotidase: CLPA_c39360; 5'/3'-nucleotidase: surE.
2',3'-Cyclic CMP => 3'-CMP. 2',3'-Cyclic CMP + H2O <=> 3'-CMP (R03929, EC 3.1.4.16). Catalysed by 2',3'-cyclic-nucleotide 2'-phosphodiesterase / 3'-nucleotidase: CLPA_c39360.
3'-CMP => Cytidine. 3'-CMP + H2O <=> Cytidine + Orthophosphate (R02370, EC 3.1.3.6). Catalysed by 2',3'-cyclic-nucleotide 2'-phosphodiesterase / 3'-nucleotidase: CLPA_c39360; 5'/3'-nucleotidase: surE.

Name of this pathway: Pyrimidine metabolism - Clostridium pasteurianum DSM 525 = ATCC 6013
KEGG pathway cpat00240
Class: Metabolism > Nucleotide metabolism

[Modules complete in this genome]
De novo pyrimidine biosynthesis, glutamine (+ PRPP) => UMP (M00051)
Pyrimidine ribonucleotide biosynthesis, UMP => UDP/UTP,CDP/CTP (M00052)
